MapMan bin: Carbohydrate metabolism > nucleotide sugar biosynthesis > UDP-L-arabinose biosynthesis > UDP-L-arabinose mutase
Species: Lonicera japonica
Database: MapMan bin assignment (PLAZA 5.0)
Identifier: 3.13.7.3
Parent bin: Carbohydrate metabolism > nucleotide sugar biosynthesis > UDP-L-arabinose biosynthesis

Genes assigned to this bin (8):
Lj4A122T61 Lj5A135T36 Lj5C94T5 Lj7P285T39 Lj9A438T60 Lj9C480G17 Lju361A4G49 Lju361P4T41
